Organism: Hankyongella ginsenosidimutans W1-2-3, genome GCF_005144965.1 (Alphaproteobacteria); 13 of 21 orthologous groups of one pathway present.

- RpsA, Ribosomal protein S1 (COG0539): E6W36_RS05945 (WP_222874046.1, 577 aa)
- RpsE, Ribosomal protein S5 (COG0098): E6W36_RS13215 (WP_222872886.1, 200 aa)
- RpsF, Ribosomal protein S6 (COG0360): E6W36_RS08615 (WP_222872322.1, 146 aa)
- RpsG, Ribosomal protein S7 (COG0049): E6W36_RS13110 (WP_222872876.1, 156 aa)
- RpsJ, Ribosomal protein S10 (COG0051): E6W36_RS13125 (WP_222872878.1, 104 aa)
- RpsK, Ribosomal protein S11 (COG0100): E6W36_RS13245 (WP_222872891.1, 131 aa)
- RpsL, Ribosomal protein S12 (COG0048): E6W36_RS13105 (WP_222872875.1, 123 aa)
- RpsM, Ribosomal protein S13 (COG0099): E6W36_RS13240 (WP_222872890.1, 121 aa)
- RpsN, Ribosomal protein S14 (COG0199): E6W36_RS13195 (WP_222872884.1, 101 aa)
- RpsO, Ribosomal protein S15P/S13E (COG0184): E6W36_RS02735 (WP_222873673.1, 89 aa)
- RpsQ, Ribosomal protein S17 (COG0186): E6W36_RS13175 (WP_222872882.1, 91 aa)
- RpsR, Ribosomal protein S18 (COG0238): E6W36_RS08610 (WP_222874442.1, 91 aa)
- RpsT, Ribosomal protein S20 (COG0268): E6W36_RS03640 (WP_222873777.1, 87 aa)
Not found in this genome: RpsB (COG0052), RpsC (COG0092), RpsD (COG0522), RpsH (COG0096), RpsI (COG0103), RpsP (COG0228), RpsS (COG0185), RpsU (COG0828)

Pathway or system: Ribosome 30S subunit.
